Gibberellin biosynthesis I (non C-3, non C-13 hydroxylation)

Organism: Oryza minuta
Source: Plant Reactome R-OMI-1119625; GO: gibberellin biosynthetic process (GO:0009686)

Inferred computationally, by protein orthology, from the curated rice pathway; names of forms and residue numbers follow that pathway's proteins.

Parent pathway: Hormone signaling, transport, and metabolism

Steps in order:

(1) GA12+O2+alpha-ketoglutarate->GA15+CO2+succinate
Equation: GA12 + O2 + 2OG → GA15 + CO2 + SUCCA
Compartment: cytosol
Where:
  GA12 = gibberellin A12
  2OG = 2-oxoglutarate(2-)
  GA15 = gibberellin A15 (diacid form)
  SUCCA = succinate(2-)
Leads to: step 2

(2) GA15+alpha-ketoglutarate+O2->GA24+succinate+CO2+H2O
Equation: GA15 + 2OG + O2 → GA24 + SUCCA + CO2 + H2O
Compartment: cytosol
Enzyme or catalyst: gibberellin 20-oxidase, 2-oxoglutarate-dependent dioxygenase activity (EC 1.14.11)
Where:
  GA24 = gibberellin A24
  gibberellin 20-oxidase = any of Homologues of gibberellin 2-beta-dioxygenase 7 (LOC_OS07G01340.1), Homologues of oxidoreductase (LOC_OS01G09300.1)
  Homologues of gibberellin 2-beta-dioxygenase 7 (LOC_OS07G01340.1) = any of MiLcomp134948_c0_seq2, MiLcomp134948_c0_seq1
  Homologues of oxidoreductase (LOC_OS01G09300.1) = any of MiLcomp136511_c0_seq1, MiLcomp136511_c0_seq3, MiLcomp136511_c0_seq2, MiLcomp136511_c0_seq4
Leads to: step 4, step 3

(3) GA24+O2+alpha-ketoglutarate->GA9+CO2+succinate
Equation: GA24 + O2 + 2OG → GA9 + CO2 + SUCCA
Compartment: cytosol
Where:
  GA9 = gibberellin A9

(4) GA24+O2+alpha-ketoglutarate->GA25+CO2+succinate
Equation: GA24 + O2 + 2OG → GA25 + CO2 + SUCCA
Compartment: cytosol
Where:
  GA25 = gibberellin A25

Members (6): MiLcomp134948_c0_seq1, MiLcomp134948_c0_seq2, MiLcomp136511_c0_seq1, MiLcomp136511_c0_seq2, MiLcomp136511_c0_seq3, MiLcomp136511_c0_seq4